Glycolysis in Cohnella terricola

Class: Carbohydrate degradation. Proteins placed by automatic annotation (unreviewed entries).

Sub-pathway: D-glyceraldehyde 3-phosphate and glycerone phosphate from D-glucose
Step 2 of 4: glucose-6-phosphate isomerase (EC 5.3.1.9). Genes: FPZ45_21320 (A0A559J8S4), pgi (FPZ45_16185, A0A559JEE5), FPZ45_03885 (A0A559JT30), FPZ45_03890 (A0A559JT80)
  alpha-D-glucose 6-phosphate = beta-D-fructose 6-phosphate [RHEA:11816]
Step 3 of 4: 6-phosphofructokinase (EC 2.7.1.11). Genes: pfkA (FPZ45_00415, A0A559JW36)
  beta-D-fructose 6-phosphate + ATP = beta-D-fructose 1,6-bisphosphate + ADP + H(+) [RHEA:16109]

Sub-pathway: D-glyceraldehyde 3-phosphate from glycerone phosphate
Step 1 of 1: triose-phosphate isomerase (EC 5.3.1.1). Genes: tpiA (FPZ45_14545, A0A559JGZ6)
  D-glyceraldehyde 3-phosphate = dihydroxyacetone phosphate [RHEA:18585]

Sub-pathway: pyruvate from D-glyceraldehyde 3-phosphate
Step 2 of 5: phosphoglycerate kinase (EC 2.7.2.3). Genes: pgk (FPZ45_14550, A0A559JH08)
  (2R)-3-phosphoglycerate + ATP = (2R)-3-phospho-glyceroyl phosphate + ADP [RHEA:14801]
Step 3 of 5: phosphoglycerate mutase (2,3-diphosphoglycerate-dependent) (EC 5.4.2.11); phosphoglycerate mutase (2,3-diphosphoglycerate-independent) (EC 5.4.2.12). Genes: gpmA (FPZ45_21735, A0A559J8V9), gpmI (FPZ45_14540, A0A559JGZ7)
  (2R)-2-phosphoglycerate = (2R)-3-phosphoglycerate [RHEA:15901]
Step 4 of 5: phosphopyruvate hydratase (EC 4.2.1.11). Genes: eno (FPZ45_14535, A0A559JGY7)
  (2R)-2-phosphoglycerate = phosphoenolpyruvate + H2O [RHEA:10164]
Step 5 of 5: pyruvate kinase (EC 2.7.1.40). Genes: pyk (FPZ45_17280, A0A559JDQ7)
  pyruvate + ATP = phosphoenolpyruvate + ADP + H(+) [RHEA:18157]

Not placed at a step:
Other members. Genes: FPZ45_07790 (A0A559JR24)
